One subsystem of EMBL GEMs Nocardia jiangxiensis NBRC 101359, a genome-scale metabolic model of Nocardia jiangxiensis NBRC 101359: 6 reactions and 7 genes.
The model file names no subsystems; reactions are grouped by the subsystem or pathway that their identifiers have in BiGG, VMH, KEGG or MetaCyc, so a group may be only a fragment of its pathway.

reaction | equation | compartment | EC | gene rule | PMID
4 hydroxyphenylacetate 3 monooxygenase nadh | H+ + NADH + O2 + 4-Hydroxyphenylacetate -> H2O + NAD+ + 3-4-Dihydroxyphenylacetate | cytosol | 1.14.14.9 | WP_040821755.1 or WP_040832273.1 | -
3 4 dihydroxyphenylacetate 2 3 dioxygenase | O2 + 3-4-Dihydroxyphenylacetate -> H+ + 2-Hydroxy-5-carboxymethylmuconate-Semialdehyde | cytosol | 1.13.11.15 | - | -
4 carboxy 2 hydroxymuconate 6 semialdehyde dehydrogenase | H2O + NAD+ + 2-Hydroxy-5-carboxymethylmuconate-Semialdehyde -> 2 H+ + NADH + 5-Carboxymethyl-2-hydroxymuconate | cytosol | 1.2.1.60 | WP_040832278.1 | -
5 carboxy 2 oxohept 3 enedioate decarboxylation | H+ + 5-Carboxy-2-oxohept-3-enedioate -> CO2 + 2-Hydroxyhepta-2-4-dienedioate | cytosol | - | WP_083896136.1 | -
2hh24dd hydratase | H2O + 2-Hydroxyhepta-2-4-dienedioate -> 4-Hydroxy-2-ketopimelate | cytosol | - | WP_040822701.1 or WP_051193663.1 | -
4h2kpi Lyase | 4-Hydroxy-2-ketopimelate -> Pyruvate + Succinic semialdehyde | cytosol | 4.1.2.52 | WP_040822703.1 | -

Genes: WP_040822701.1, WP_051193663.1, WP_040822703.1, WP_040832278.1, WP_040821755.1, WP_040832273.1, WP_083896136.1

Subsystem: 4 hydroxyphenylacetate catabolism